Organism: Tripterygium wilfordii
Source: MapMan bin assignment (PLAZA 5.0)

Genes assigned to this bin (2):
- TWI32G0245
- TWI32G0430

MapMan bin: Vesicle trafficking > exocytic trafficking > Exocyst complex > component SEC6
Identifier: 22.5.1.4
Parent bin: Vesicle trafficking > exocytic trafficking > Exocyst complex
